Organism: Arabidopsis thaliana
Source: MapMan bin assignment (PLAZA 5.0)

Genes assigned to this bin (1):
- AT2G05120 (Nucleoporin, Nup133/Nup155-like protein)

MapMan bin: Protein translocation > nucleus > nucleocytoplasmic transport > nuclear pore complex (NPC) > outer ring > scaffold nucleoporin (NUP133)
Identifier: 23.5.1.1.1.3
Parent bin: Protein translocation > nucleus > nucleocytoplasmic transport > nuclear pore complex (NPC) > outer ring
